Tetrahydrobiopterin biosynthesis in Absidia glauca

Class: Cofactor biosynthesis. Proteins placed by automatic annotation (unreviewed entries).

Other members. Genes: ABSGL_11292.1 scaffold 12295 (A0A168QRW1)
